A KEGG organism pathway
Organism: Ursus americanus (American black bear) (Eukaryotes > Animals > Mammals > Carnivora)
Genes are placed on KEGG's reference pathway by orthology. The organism may not use every step.

Interactions and regulation (reference wiring, genes placed by orthology)
- Key: -> activation, -| inhibition, => induced expression, =| repressed expression, --- binding, -+- dissociation, ..> indirect effect, -/- lost interaction, ... state change.
- PRNP ... PRNP
- PRNP --- NCAM2/NCAM1; LAMC1
- PRNP -> STIP1; FYN
- PRNP -> SOD1 (indirect effect)
- PRNP -| BAX (indirect effect)
- STIP1 -> 3',5'-Cyclic AMP
- 3',5'-Cyclic AMP -> PRKACB/PRKACA
- PRNP --- HSPA5
- Calcium cation -> PPP3CC group (PPP3CC, PPP3CB, PPP3CA, PPP3R2, PPP3R1)
- PPP3CC group -> BAD (dephosphorylation)
- PRNP -| HSPA5
- PRNP -> RYR1/RYR2/RYR3; ITPR1/ITPR2/ITPR3 (indirect effect)
- HSPA5 -| EIF2AK3
- EIF2AK3 -> EIF2S1
- EIF2S1 -> ATF4
- ATF4 => DDIT3
- LOC123792512 -> CASP3
- PRNP -| CACNA1B group (CACNA1B, CACNA1C, CACNA1D, CACNA1F, CACNA1S)
- PRNP -| the complex of PSMA6 group (PSMA6, PSMA2, PSMA4, PSMA8, PSMA7, PSMA5, PSMA1, PSMA3, PSMB6, PSMB7, PSMB3, PSMB2, PSMB5, PSMB1, PSMB4, 123795595 [PSMA1], 123798576 [PSMB3], 123778883 [PSMB1]) + PSMC2 group (PSMC2, PSMC1, PSMC4, PSMC6, PSMC3, PSMC5, PSMD2, PSMD1, PSMD3, PSMD9, PSMD12, PSMD11, PSMD6, PSMD7, PSMD13, PSMD4, PSMD14, PSMD8, ADRM1, SEM1, 123797383 [PSMD6], 123796487 [SHFM1])
- APAF1 -> CASP9
- CASP9 -> CASP3
- CYCS/123782054 [CYC]/123798082 [CYC] -> CASP9
- PRNP ... PRNP
- PRNP ... PRNP
- PRNP -> NOTCH1 (indirect effect)
- PRNP -> CAV1/CAV2/CAV3
- CAV1/CAV2/CAV3 -> FYN
- FYN -> PIK3CD group (PIK3CD, PIK3CA, PIK3CB, PIK3R2, PIK3R3, PIK3R1)
- PIK3CD group -> PRKCD
- PRKCD -> the complex of CYBB + CYBA + NCF1 + NCF2 + RAC1/RAC2 + NCF4
- the complex of CYBB + CYBA + NCF1 + NCF2 + RAC1/RAC2 + NCF4 -> MAPK3/MAPK1
- the complex of CYBB + CYBA + NCF1 + NCF2 + RAC1/RAC2 + NCF4 -> Hydrogen peroxide/Superoxide
- MAPK3/MAPK1 -> CREB1 group (CREB1, ATF2, ATF4, CREB3, CREB3L4, CREB3L2, CREB3L3, CREB3L1, CREB5, ATF6B)
- CREB1 group => EGR1
- EGR1 => CCL5
- PRNP -> GSK3B; CSNK2A2/CSNK2A1/CSNK2B
- CSNK2A2/CSNK2A1/CSNK2B -| KIF5C group (KIF5C, KIF5B, KIF5A, KLC2, KLC1, KLC4, KLC3) (phosphorylation)
- GSK3B -| KIF5C group (phosphorylation)

Genes
- SDHA (123799114): succinate dehydrogenase [ubiquinone] flavoprotein subunit, mitochondrial isoform X1 [K00234; EC 1.3.5.1]
- SDHB (123796770): succinate dehydrogenase [ubiquinone] iron-sulfur subunit, mitochondrial [K00235; EC 1.3.5.1]
- SDHC (123783229): succinate dehydrogenase cytochrome b560 subunit, mitochondrial [K00236]
- UQCRFS1 (123776651): cytochrome b-c1 complex subunit Rieske, mitochondrial [K00411; EC 7.1.1.8]
- CYTB (804840): cytochrome b [K00412]
- CYC1 (123779343): ubiquinol-cytochrome c reductase cytochrome c1 subunit [K00413]
- UQCRC1 (123779962): ubiquinol-cytochrome c reductase core subunit 1 [K00414]
- UQCRC2 (123778813): ubiquinol-cytochrome c reductase core subunit 2 [K00415]
- UQCRH (123793744): ubiquinol-cytochrome c reductase subunit 6 [K00416]
- UQCRB (123797864): ubiquinol-cytochrome c reductase subunit 7 [K00417]
- UQCRQ (123790360): ubiquinol-cytochrome c reductase subunit 8 [K00418]
- UQCR10 (123788258): ubiquinol-cytochrome c reductase subunit 9 [K00419]
- UQCR11 (123794011): ubiquinol-cytochrome c reductase subunit 10 [K00420]
- PIK3CD (123779078): phosphatidylinositol 4,5-bisphosphate 3-kinase catalytic subunit delta isoform isoform X1 [K00922; EC 2.7.1.153]
- PIK3CA (123786407): phosphatidylinositol 4,5-bisphosphate 3-kinase catalytic subunit alpha isoform [K00922; EC 2.7.1.153]
- PIK3CB (123788422): phosphatidylinositol 4,5-bisphosphate 3-kinase catalytic subunit beta isoform isoform X1 [K00922; EC 2.7.1.153]
- APAF1 (123780504): apoptotic protease-activating factor 1 [K02084]
- ATP8 (804836): ATP synthase F0 subunit 8 [K02125]
- ATP6 (804838): ATP synthase F0 subunit 6 [K02126]
- ATP5PB (123795077): ATP synthase F(0) complex subunit B1, mitochondrial [K02127]
- ATP5MC3 (123794098): ATP synthase F(0) complex subunit C3, mitochondrial [K02128]
- ATP5MC2 (123794686): ATP synthase F(0) complex subunit C2, mitochondrial [K02128]
- ATP5MC1 (123802874): ATP synthase F(0) complex subunit C1, mitochondrial [K02128]
- ATP5PF (123784171): ATP synthase-coupling factor 6, mitochondrial [K02131]
- ATP5F1A (123787354): ATP synthase subunit alpha, mitochondrial [K02132]
- ATP5F1B (123787239): ATP synthase subunit beta, mitochondrial [K02133; EC 7.1.2.2]
- ATP5F1D (123794039): ATP synthase subunit delta, mitochondrial [K02134]
- ATP5F1E (123803295): ATP synthase subunit epsilon, mitochondrial [K02135]
- ATP5F1C (123802301): ATP synthase subunit gamma, mitochondrial isoform X1 [K02136]
- ATP5PO (123784215): ATP synthase subunit O, mitochondrial [K02137]
- 123797560: F-type H+-transporting ATPase subunit d [K02138]
- ATP5PD (123802976): ATP synthase subunit d, mitochondrial [K02138]
- BAD (123778440): bcl2-associated agonist of cell death [K02158]
- BAX (123776228): apoptosis regulator BAX isoform X1 [K02159]
- CASP3 (123784520): caspase-3 [K02187; EC 3.4.22.56]
- COX1 (804835): cytochrome c oxidase subunit I [K02256; EC 7.1.1.9]
- COX2 (804844): cytochrome c oxidase subunit II [K02261]
- COX3 (804841): cytochrome c oxidase subunit III [K02262]
- COX4I1 (123776617): cytochrome c oxidase subunit 4 [K02263]
- COX4I2 (123798702): cytochrome c oxidase subunit 4 [K02263]
- COX5A (123790674): cytochrome c oxidase subunit 5a [K02264]
- COX5B (123776038): cytochrome c oxidase subunit 5b [K02265]
- 123784571: cytochrome c oxidase subunit 5b [K02265]
- COX6A2 (123784685): cytochrome c oxidase subunit 6a [K02266]
- COX6A1 (123788280): cytochrome c oxidase subunit 6a [K02266]
- 123802677: cytochrome c oxidase subunit 6a [K02266]
- COX6B2 (123787036): cytochrome c oxidase subunit 6b [K02267]
- COX6B1 (123793890): cytochrome c oxidase subunit 6b [K02267]
- 123798599: cytochrome c oxidase subunit 6b [K02267]
- COX6C (123797844): cytochrome c oxidase subunit 6c [K02268]
- COX7A2 (123796368): cytochrome c oxidase subunit 7a [K02270]
- COX7A1 (123797362): cytochrome c oxidase subunit 7a [K02270]
- COX7A2L (123799794): cytochrome c oxidase subunit 7a [K02270]
- COX7B (123794870): cytochrome c oxidase subunit 7b [K02271]
- 123799314: cytochrome c oxidase subunit 7b [K02271]
- COX7B2 (123803988): cytochrome c oxidase subunit 7b [K02271]
- 123789241: cytochrome c oxidase subunit 7c [K02272]
- COX7C (123791502): cytochrome c oxidase subunit 7c [K02272]
- COX8A (123778503): cytochrome c oxidase subunit 8 [K02273]
- 123803966: cytochrome c oxidase subunit 8 [K02273]
- NOTCH1 (123796348): neurogenic locus notch homolog protein 1 [K02599]
- PIK3R2 (123779926): phosphatidylinositol 3-kinase regulatory subunit beta [K02649]
- PIK3R3 (123793748): phosphatidylinositol 3-kinase regulatory subunit gamma isoform X1 [K02649]
- PIK3R1 (123800228): phosphatidylinositol 3-kinase regulatory subunit alpha isoform X1 [K02649]
- PSMA1 (123791664): proteasome subunit alpha type-1 [K02725; EC 3.4.25.1]
- 123795595: LOW QUALITY PROTEIN: proteasome subunit alpha type-1-like [K02725; EC 3.4.25.1]
- PSMA2 (123789444): proteasome subunit alpha type-2 [K02726; EC 3.4.25.1]
- PSMA3 (123800569): proteasome subunit alpha type-3 [K02727; EC 3.4.25.1]
- PSMA4 (123796868): proteasome subunit alpha type-4 isoform X1 [K02728; EC 3.4.25.1]
- PSMA5 (123795114): proteasome subunit alpha type-5 [K02729; EC 3.4.25.1]
- PSMA6 (123793908): proteasome subunit alpha type-6 [K02730; EC 3.4.25.1]
- PSMA8 (123782020): proteasome subunit alpha-type 8 [K02731; EC 3.4.25.1]
- PSMA7 (123790734): proteasome subunit alpha type-7 [K02731; EC 3.4.25.1]
- PSMB1 (123775436): proteasome subunit beta type-1 [K02732; EC 3.4.25.1]
- 123778883: proteasome subunit beta type-1-like [K02732; EC 3.4.25.1]
- PSMB2 (123782246): proteasome subunit beta type-2 isoform X1 [K02734; EC 3.4.25.1]
- PSMB3 (123786545): proteasome subunit beta type-3 [K02735; EC 3.4.25.1]
- 123798576: LOW QUALITY PROTEIN: proteasome subunit beta type-3-like [K02735; EC 3.4.25.1]
- PSMB4 (123787709): proteasome subunit beta type-4 [K02736; EC 3.4.25.1]
- PSMB5 (123795788): proteasome subunit beta type-5 [K02737; EC 3.4.25.1]
- PSMB6 (123792196): proteasome subunit beta type-6 [K02738; EC 3.4.25.1]
- PSMB7 (123787983): proteasome subunit beta type-7 [K02739; EC 3.4.25.1]
- PSMD2 (123778954): 26S proteasome non-ATPase regulatory subunit 2 [K03028]
- PSMD4 (123787716): 26S proteasome non-ATPase regulatory subunit 4 isoform X1 [K03029]
- PSMD14 (123781367): 26S proteasome non-ATPase regulatory subunit 14 [K03030]
- PSMD8 (123784613): 26S proteasome non-ATPase regulatory subunit 8 [K03031]
- PSMD1 (123790079): 26S proteasome non-ATPase regulatory subunit 1 isoform X1 [K03032]
- PSMD3 (123781828): 26S proteasome non-ATPase regulatory subunit 3 [K03033]
- PSMD12 (123802989): 26S proteasome non-ATPase regulatory subunit 12 [K03035]
- PSMD11 (123776907): 26S proteasome non-ATPase regulatory subunit 11 [K03036]
- 123797383: 26S proteasome regulatory subunit N7 [K03037]
- PSMD6 (123798817): 26S proteasome non-ATPase regulatory subunit 6 isoform X1 [K03037]
- PSMD7 (123796376): 26S proteasome non-ATPase regulatory subunit 7 [K03038]
- PSMD13 (123775544): 26S proteasome non-ATPase regulatory subunit 13 isoform X1 [K03039]
- PSMC2 (123789377): 26S proteasome regulatory subunit 7 [K03061]
- PSMC1 (123798900): 26S proteasome regulatory subunit 4 [K03062]
- PSMC4 (123784136): 26S proteasome regulatory subunit 6B [K03063]
- PSMC6 (123800643): 26S proteasome regulatory subunit 10B [K03064]
- PSMC3 (123785025): 26S proteasome regulatory subunit 6A isoform X1 [K03065]
- PSMC5 (123803021): 26S proteasome regulatory subunit 8 isoform X1 [K03066]
- GSK3B (123784023): glycogen synthase kinase-3 beta isoform X1 [K03083; EC 2.7.11.26]
- CSNK2A2 (123798458): casein kinase II subunit alpha' isoform X1 [K03097; EC 2.7.11.1]
- CSNK2A1 (123798805): casein kinase II subunit alpha isoform X1 [K03097; EC 2.7.11.1]
- CSNK2B (123791006): casein kinase II subunit beta [K03115]
- TNF (123791076): tumor necrosis factor [K03156]
- EIF2S1 (123800625): eukaryotic translation initiation factor 2 subunit 1 [K03237]
- HSPA6 (123783522): LOW QUALITY PROTEIN: heat shock 70 kDa protein 6 [K03283]
- 123790987: heat shock 70 kDa protein 1 [K03283]
- 123790988: heat shock 70 kDa protein 1 [K03283]
- 123790989: heat shock 70 kDa protein 1-like [K03283]
- HSPA8 (123792681): heat shock cognate 71 kDa protein [K03283]
- ND1 (804833): NADH dehydrogenase subunit 1 [K03878; EC 7.1.1.2]
- ND2 (804834): NADH dehydrogenase subunit 2 [K03879; EC 7.1.1.2]
- ND3 (804845): NADH dehydrogenase subunit 3 [K03880; EC 7.1.1.2]
- ND4 (804839): NADH dehydrogenase subunit 4 [K03881; EC 7.1.1.2]
- ND4L (804842): NADH dehydrogenase subunit 4L [K03882; EC 7.1.1.2]
- ND5 (804837): NADH dehydrogenase subunit 5 [K03883; EC 7.1.1.2]
- ND6 (804843): NADH dehydrogenase subunit 6 [K03884; EC 7.1.1.2]
- NDUFS1 (123798236): NADH-ubiquinone oxidoreductase 75 kDa subunit, mitochondrial [K03934; EC 7.1.1.2]
- NDUFS2 (123783503): NADH dehydrogenase [ubiquinone] iron-sulfur protein 2, mitochondrial [K03935; EC 7.1.1.2]
- NDUFS3 (123785035): NADH dehydrogenase [ubiquinone] iron-sulfur protein 3, mitochondrial [K03936; EC 7.1.1.2]
- NDUFS4 (123803707): NADH dehydrogenase [ubiquinone] iron-sulfur protein 4, mitochondrial [K03937]
- NDUFS5 (123776125): NADH dehydrogenase [ubiquinone] iron-sulfur protein 5 [K03938]
- NDUFS6 (123799093): NADH dehydrogenase [ubiquinone] iron-sulfur protein 6, mitochondrial isoform X1 [K03939]
- NDUFS7 (123794024): NADH dehydrogenase [ubiquinone] iron-sulfur protein 7, mitochondrial [K03940; EC 7.1.1.2]
- NDUFS8 (123778395): NADH dehydrogenase [ubiquinone] iron-sulfur protein 8, mitochondrial isoform X1 [K03941; EC 7.1.1.2]
- NDUFV1 (123778416): NADH dehydrogenase [ubiquinone] flavoprotein 1, mitochondrial isoform X1 [K03942; EC 7.1.1.2]
- NDUFV2 (123789911): NADH dehydrogenase [ubiquinone] flavoprotein 2, mitochondrial [K03943; EC 7.1.1.2]
- NDUFV3 (123777477): NADH dehydrogenase [ubiquinone] flavoprotein 3, mitochondrial isoform X1 [K03944]
- NDUFA1 (123785620): NADH dehydrogenase [ubiquinone] 1 alpha subcomplex subunit 1 [K03945]
- 123787661: NADH dehydrogenase (ubiquinone) 1 alpha subcomplex subunit 1 [K03945]
- 123794646: NADH dehydrogenase (ubiquinone) 1 alpha subcomplex subunit 1 [K03945]
- 123795955: NADH dehydrogenase (ubiquinone) 1 alpha subcomplex subunit 1 [K03945]
- 123798818: NADH dehydrogenase (ubiquinone) 1 alpha subcomplex subunit 1 [K03945]
- 123799762: NADH dehydrogenase (ubiquinone) 1 alpha subcomplex subunit 1 [K03945]
- NDUFA2 (123790272): NADH dehydrogenase [ubiquinone] 1 alpha subcomplex subunit 2 [K03946]
- NDUFA3 (123786983): NADH dehydrogenase [ubiquinone] 1 alpha subcomplex subunit 3 [K03947]
- 123793221: NADH dehydrogenase (ubiquinone) 1 alpha subcomplex subunit 3 [K03947]
- 123780485: NADH dehydrogenase (ubiquinone) 1 alpha subcomplex subunit 4 [K03948]
- 123786465: NADH dehydrogenase (ubiquinone) 1 alpha subcomplex subunit 4 [K03948]
- COXFA4L2 (123787225): NADH dehydrogenase [ubiquinone] 1 alpha subcomplex subunit 4-like 2 [K03948]
- COXFA4 (123789236): cytochrome c oxidase subunit NDUFA4 [K03948]
- NDUFA5 (123789009): NADH dehydrogenase [ubiquinone] 1 alpha subcomplex subunit 5 isoform X1 [K03949]
- NDUFA6 (123780547): NADH dehydrogenase [ubiquinone] 1 alpha subcomplex subunit 6 [K03950]
- NDUFA7 (123777567): NADH dehydrogenase [ubiquinone] 1 alpha subcomplex subunit 7 [K03951]
- NDUFA8 (123788004): NADH dehydrogenase [ubiquinone] 1 alpha subcomplex subunit 8 [K03952]
- NDUFA9 (123781567): NADH dehydrogenase [ubiquinone] 1 alpha subcomplex subunit 9, mitochondrial isoform X1 [K03953]
- NDUFA10 (123790007): NADH dehydrogenase [ubiquinone] 1 alpha subcomplex subunit 10, mitochondrial isoform X1 [K03954]
- NDUFAB1 (123778825): acyl carrier protein, mitochondrial [K03955]
- NDUFA11 (123779018): NADH dehydrogenase [ubiquinone] 1 alpha subcomplex subunit 11 [K03956]
- 123778638: NADH dehydrogenase (ubiquinone) 1 beta subcomplex subunit 1 [K03957]
- NDUFB1 (123798882): NADH dehydrogenase [ubiquinone] 1 beta subcomplex subunit 1 [K03957]
- NDUFB2 (123788874): NADH dehydrogenase [ubiquinone] 1 beta subcomplex subunit 2, mitochondrial [K03958]
- NDUFB3 (123798195): NADH dehydrogenase [ubiquinone] 1 beta subcomplex subunit 3 [K03959]
- NDUFB4 (123784016): NADH dehydrogenase [ubiquinone] 1 beta subcomplex subunit 4 [K03960]
- NDUFB5 (123786415): NADH dehydrogenase [ubiquinone] 1 beta subcomplex subunit 5, mitochondrial [K03961]
- NDUFB6 (123781024): NADH dehydrogenase [ubiquinone] 1 beta subcomplex subunit 6 isoform X1 [K03962]
- NDUFB7 (123801757): NADH dehydrogenase [ubiquinone] 1 beta subcomplex subunit 7 [K03963]
- NDUFB8 (123795870): NADH dehydrogenase [ubiquinone] 1 beta subcomplex subunit 8, mitochondrial [K03964]
- NDUFB9 (123797719): NADH dehydrogenase [ubiquinone] 1 beta subcomplex subunit 9 [K03965]
- NDUFB10 (123783789): NADH dehydrogenase [ubiquinone] 1 beta subcomplex subunit 10 [K03966]
- NDUFC1 (123793273): NADH dehydrogenase [ubiquinone] 1 subunit C1, mitochondrial [K03967]
- NDUFC2 (123804239): NADH dehydrogenase [ubiquinone] 1 subunit C2 [K03968]
- C1QA (123782397): complement C1q subcomponent subunit A [K03986]
- C1QB (123782228): complement C1q subcomponent subunit B [K03987]
- C1QC (123782391): complement C1q subcomponent subunit C [K03988]
- C5 (123788019): complement C5 [K03994]
- C6 (123785513): complement component C6 [K03995]
- C7 (123785511): complement component C7 [K03996]
- C8A (123795382): complement component C8 alpha chain [K03997]
- C8B (123795381): complement component C8 beta chain [K03998]
- C8G (148108534): complement component 8 subunit gamma [K03999]
- C9 (123785502): complement component C9 [K04000]
- PRKACB (123795272): cAMP-dependent protein kinase catalytic subunit beta isoform X1 [K04345; EC 2.7.11.11]
- PRKACA (123801768): cAMP-dependent protein kinase catalytic subunit alpha [K04345; EC 2.7.11.11]
- PPP3CC (123777460): serine/threonine-protein phosphatase 2B catalytic subunit gamma isoform isoform X1 [K04348; EC 3.1.3.16]
- PPP3CB (123782828): serine/threonine-protein phosphatase 2B catalytic subunit beta isoform isoform X1 [K04348; EC 3.1.3.16]
- PPP3CA (123788880): serine/threonine-protein phosphatase 2B catalytic subunit alpha isoform isoform X1 [K04348; EC 3.1.3.16]
- MAPK3 (123784602): mitogen-activated protein kinase 3 [K04371; EC 2.7.11.24]
- MAPK1 (123795639): mitogen-activated protein kinase 1 [K04371; EC 2.7.11.24]
- ATF4 (123780649): cyclic AMP-dependent transcription factor ATF-4 [K04374]
- IL1A (123799742): interleukin-1 alpha [K04383]
- RAC1 (123802589): ras-related C3 botulinum toxin substrate 1 [K04392]
- CASP9 (123777792): caspase-9 isoform X1 [K04399; EC 3.4.22.62]
- MAPK10 (123788054): mitogen-activated protein kinase 10 isoform X1 [K04440; EC 2.7.11.24]
- MAPK9 (123790496): mitogen-activated protein kinase 9 isoform X1 [K04440; EC 2.7.11.24]
- MAPK8 (123800287): mitogen-activated protein kinase 8 isoform X1 [K04440; EC 2.7.11.24]
- MAPK13 (123776209): mitogen-activated protein kinase 13 [K04441; EC 2.7.11.24]
- MAPK14 (123776212): mitogen-activated protein kinase 14 isoform X1 [K04441; EC 2.7.11.24]
- MAPK12 (123803776): mitogen-activated protein kinase 12 [K04441; EC 2.7.11.24]
- MAPK11 (123803793): mitogen-activated protein kinase 11 [K04441; EC 2.7.11.24]
- ATF2 (123794100): cyclic AMP-dependent transcription factor ATF-2 isoform X1 [K04450]
- DDIT3 (123787214): DNA damage-inducible transcript 3 protein [K04452]
- IL1B (123799741): interleukin-1 beta [K04519]
- SOD1 (123784194): superoxide dismutase [Cu-Zn] [K04565; EC 1.15.1.1]
- LOC123792512 (123792512): caspase 12 [K04741; EC 3.4.22.-]
- CACNA1B (123796292): voltage-dependent N-type calcium channel subunit alpha-1B isoform X1 [K04849]
- CACNA1C (123777895): voltage-dependent L-type calcium channel subunit alpha-1C [K04850]
- CACNA1D (123798762): voltage-dependent L-type calcium channel subunit alpha-1D isoform X1 [K04851]
- CACNA1F (123797184): voltage-dependent L-type calcium channel subunit alpha-1F isoform X1 [K04853]
- CACNA1S (123785763): LOW QUALITY PROTEIN: voltage-dependent L-type calcium channel subunit alpha-1S [K04857]
- ITPR1 (123799165): inositol 1,4,5-trisphosphate receptor type 1 isoform X1 [K04958]
- ITPR2 (123801684): inositol 1,4,5-trisphosphate receptor type 2 [K04959]
- ITPR3 (123790908): inositol 1,4,5-trisphosphate receptor type 3 [K04960]
- RYR1 (123784559): ryanodine receptor 1 [K04961]
- RYR2 (123795526): ryanodine receptor 2 [K04962]
- RYR3 (123803932): LOW QUALITY PROTEIN: ryanodine receptor 3 [K04963]
- GRIN1 (123796318): glutamate receptor ionotropic, NMDA 1 isoform X1 [K05208]
- GRIN2A (123783633): glutamate receptor ionotropic, NMDA 2A [K05209]
- GRIN2B (123781746): glutamate receptor ionotropic, NMDA 2B [K05210]
- GRIN2C (123803192): glutamate receptor ionotropic, NMDA 2C [K05211]
- GRIN2D (123776356): glutamate receptor ionotropic, NMDA 2D [K05212]
- GRIN3A (123781021): glutamate receptor ionotropic, NMDA 3A isoform X1 [K05213]
- GRIN3B (123793962): glutamate receptor ionotropic, NMDA 3B [K05214]
- IL6 (123788681): interleukin-6 [K05405]
- PRNP (123799460): major prion protein [K05634]
- LAMC1 (123801431): laminin subunit gamma-1 [K05635]
- FYN (123792961): tyrosine-protein kinase Fyn isoform X1 [K05703; EC 2.7.10.2]
- VDAC1 (123790351): voltage-dependent anion-selective channel protein 1 [K05862]
- SLC25A4 (123784508): ADP/ATP translocase 1 [K05863]
- SLC25A5 (123787795): ADP/ATP translocase 2 [K05863]
- SLC25A31 (123793297): ADP/ATP translocase 4 [K05863]
- SLC25A6 (123802759): ADP/ATP translocase 3 [K05863]
- CREB1 (123798247): cyclic AMP-responsive element-binding protein 1 isoform X1 [K05870]
- PRKCD (123798757): protein kinase C delta type [K06068; EC 2.7.11.13]
- PPP3R2 (123781022): calcineurin subunit B type 2 [K06268]
- PPP3R1 (123786008): calcineurin subunit B type 1 isoform X1 [K06268]
- CAV1 (123789035): caveolin-1 isoform X1 [K06278]
- NCAM2 (123784399): neural cell adhesion molecule 2 [K06491]
- NCAM1 (123792576): neural cell adhesion molecule 1 isoform X1 [K06491]
- ADRM1 (148108013): 26S proteasome regulatory subunit N13 [K06691]
- PSMD9 (123779456): 26S proteasome non-ATPase regulatory subunit 9 [K06693]
- TUBA8 (123778141): tubulin alpha-8 chain isoform X1 [K07374]
- TUBA4A (123779439): tubulin alpha-4A chain [K07374]
- 123785735: tubulin alpha-8 chain [K07374]
- TUBA1A (123794780): tubulin alpha-1A chain [K07374]
- TUBA1C (123794781): tubulin alpha-1C chain [K07374]
- TUBA1B (123794782): tubulin alpha-1B chain [K07374]
- 123795654: tubulin alpha-3 chain [K07374]
- TUBAL3 (123802293): tubulin alpha chain-like 3 [K07374]
- 123803591: tubulin alpha-3 chain [K07374]
- TUBB3 (123776644): tubulin beta-3 chain [K07375]
- TUBB4A (123779017): tubulin beta-4A chain [K07375]
- TUBB (123794276): tubulin beta chain [K07375]
- TUBB4B (123796304): tubulin beta-4B chain [K07375]
- TUBB2A (123801487): tubulin beta-2A chain [K07375]
- TUBB2B (123801555): tubulin beta-2B chain [K07375]
- TUBB1 (123803293): tubulin beta-1 chain [K07375]
- TUBB6 (123803542): tubulin beta-6 chain [K07375]
- RAC2 (123780787): ras-related C3 botulinum toxin substrate 2 isoform X1 [K07860]
- CYBA (123776589): LOW QUALITY PROTEIN: cytochrome b-245 light chain [K08009]
- NCF2 (123801424): neutrophil cytosol factor 2 [K08010]
- NCF1 (123784723): neutrophil cytosol factor 1 [K08011]
- NCF4 (123780782): neutrophil cytosol factor 4 [K08012]
- 123782054: cytochrome c [K08738]
- CYCS (123789159): cytochrome c [K08738]
- 123798082: cytochrome c [K08738]
- EIF2AK3 (123799721): eukaryotic translation initiation factor 2-alpha kinase 3 [K08860; EC 2.7.11.1]
- CREB5 (123789128): cyclic AMP-responsive element-binding protein 5 isoform X1 [K09047]
- CREB3 (123781164): cyclic AMP-responsive element-binding protein 3 [K09048]
- CREB3L4 (123783374): cyclic AMP-responsive element-binding protein 3-like protein 4 [K09048]
- CREB3L2 (123788905): cyclic AMP-responsive element-binding protein 3-like protein 2 [K09048]
- CREB3L3 (123796787): cyclic AMP-responsive element-binding protein 3-like protein 3 isoform X1 [K09048]
- CREB3L1 (123799579): cyclic AMP-responsive element-binding protein 3-like protein 1 [K09048]
- ATF6B (123790975): cyclic AMP-dependent transcription factor ATF-6 beta isoform X1 [K09049]
- EGR1 (123790304): early growth response protein 1 [K09203]
- HSPA5 (123787974): endoplasmic reticulum chaperone BiP [K09490; EC 5.6.1.10]
- STIP1 (123778458): stress-induced-phosphoprotein 1 [K09553]
- PPIF (123783021): peptidyl-prolyl cis-trans isomerase F, mitochondrial [K09565; EC 5.2.1.8]
- KIF5C (123782188): kinesin heavy chain isoform X1 [K10396; EC 5.6.1.3]
- KIF5B (123784881): kinesin-1 heavy chain [K10396; EC 5.6.1.3]
- KIF5A (123787210): LOW QUALITY PROTEIN: kinesin heavy chain [K10396; EC 5.6.1.3]
- KLC2 (123778455): kinesin light chain 2 isoform X1 [K10407]
- KLC1 (123778646): kinesin light chain 1 isoform X1 [K10407]
- KLC4 (123794663): kinesin light chain 4 isoform X1 [K10407]
- KLC3 (123800531): kinesin light chain 3 isoform X1 [K10407]
- SEM1 (123789256): 26S proteasome complex subunit SEM1 [K10881]
- 123796487: 26S proteasome complex subunit SEM1-like [K10881]
- NDUFB11 (123787627): NADH dehydrogenase [ubiquinone] 1 beta subcomplex subunit 11, mitochondrial [K11351]
- NDUFA12 (123780731): NADH dehydrogenase [ubiquinone] 1 alpha subcomplex subunit 12 [K11352]
- 123803761: NADH dehydrogenase (ubiquinone) 1 alpha subcomplex subunit 12 [K11352]
- NDUFA13 (123779949): NADH dehydrogenase [ubiquinone] 1 alpha subcomplex subunit 13 [K11353]
- CCL5 (123776933): C-C motif chemokine 5 [K12499]
- CAV2 (123789036): caveolin-2 [K12958]
- CAV3 (123799238): caveolin-3 [K12959]
- VDAC2 (123782868): voltage-dependent anion-selective channel protein 2 [K15040]
- LOC123788811 (123788811): voltage-dependent anion channel protein 2 [K15040]
- VDAC3 (123780315): voltage-dependent anion-selective channel protein 3 isoform X1 [K15041]
- MCU (123782996): calcium uniporter protein, mitochondrial [K20858]
- CYBB (123787655): LOW QUALITY PROTEIN: cytochrome b-245 heavy chain [K21421; EC 1.-.-.-]

The pathway described above: Prion disease - Ursus americanus (American black bear)
KEGG pathway uar05020
Class: Human Diseases > Neurodegenerative disease
